L-ornithine biosynthesis I

Organism: Spirodela polyrhiza
Source: SpirodelaCyc enzyme list, placed on PMN pathways by enzyme name (computationally predicted pathway/genome database)

Identifier: GLUTORN-PWY
Pathway class: L-Ornithine Biosynthesis
Part of: L-arginine biosynthesis I (via L-ornithine)
Evidence in the reference record: experimental

Summary (from the reference record of this pathway):
The non-protein amino acid ornithine is an important precursor involved in the biosynthesis of several compounds including arginine and proline, and polyamines. In plants ornithine is believed to be synthesized from glutamate via acetylated intermediates [PMID 16122935]. Two alternative routes have been proposed, the liner pathway (depicted here), and the cyclic pathway (arginine biosynthesis II (acetyl cycle)). In the linear pathway, acetylornithine deacetylase (NAOD) is required for releasing ornithine from acetylornithine in the last step. NAOD activity has not been reported in plants however putative acetylornithine deacetlyase coding genes exist in plants [PMID 16122935].

Reactions in order:
1. acetyl-CoA + L-glutamate => N-acetyl-L-glutamate + coenzyme A + H+ (EC 2.3.1.1; N-ACETYLTRANSFER-RXN)
   enzyme: N-acetylglutamate synthase, encoded by SPIPO2G0097400, SPIPO22G0036200, SPIPO3G0104000
2. N-acetyl-L-glutamate + ATP => N-acetylglutamyl-phosphate + ADP (EC 2.7.2.8; ACETYLGLUTKIN-RXN)
   enzyme: acetylglutamate kinase, encoded by SPIPO17G0023100
3. H+ + N-acetylglutamyl-phosphate + NADPH => N-acetyl-L-glutamate 5-semialdehyde + NADP+ + phosphate (EC 1.2.1.38; N-ACETYLGLUTPREDUCT-RXN)
   enzyme: N-acetylglutamylphosphate reductase, encoded by SPIPO2G0119600
4. L-glutamate + N-acetyl-L-glutamate 5-semialdehyde <=> N-acetyl-L-ornithine + 2-oxoglutarate (EC 2.6.1.11; ACETYLORNTRANSAM-RXN)
   enzyme: N-acetylornithine aminotransferase, encoded by SPIPO1G0100800
5. N-acetyl-L-ornithine + H2O => L-ornithine + acetate (EC 3.5.1.16; ACETYLORNDEACET-RXN)
   enzyme: acetylornithine deacetylase, encoded by SPIPO5G0061300

Genes (7): SPIPO2G0097400, SPIPO22G0036200, SPIPO3G0104000, SPIPO17G0023100, SPIPO2G0119600, SPIPO1G0100800, SPIPO5G0061300
